A KEGG organism pathway
Organism: Leptospira cinconiae (Prokaryotes > Bacteria > Spirochaetota > Leptospira)
The steps and any description are KEGG's general ones. This genome's genes are matched to them by orthology.
Only part of this genome's gene assignments is listed here.

[Reaction sequence 1 (genes listed for only part of it)]
(1) L-Aspartate => 4-Phospho-L-aspartate. Reaction R00480.
(2) 4-Phospho-L-aspartate => L-Aspartate 4-semialdehyde. L-Aspartate 4-semialdehyde + Orthophosphate + NADP+ <=> 4-Phospho-L-aspartate + NADPH + H+ (R02291, EC 1.2.1.11). Catalysed by aspartate-semialdehyde dehydrogenase: asd (AB3N61_18965).
(3) L-Aspartate 4-semialdehyde => (2S,4S)-4-Hydroxy-2,3,4,5-tetrahydrodipicolinate. L-Aspartate 4-semialdehyde + Pyruvate <=> (2S,4S)-4-Hydroxy-2,3,4,5-tetrahydrodipicolinate + H2O (R10147, EC 4.3.3.7). Catalysed by 4-hydroxy-tetrahydrodipicolinate synthase: dapA (AB3N61_11430).
(4) (2S,4S)-4-Hydroxy-2,3,4,5-tetrahydrodipicolinate => 2,3,4,5-Tetrahydrodipicolinate. 2,3,4,5-Tetrahydrodipicolinate + NAD+ + H2O <=> (2S,4S)-4-Hydroxy-2,3,4,5-tetrahydrodipicolinate + NADH + H+ (R04198, EC 1.17.1.8). Catalysed by 4-hydroxy-tetrahydrodipicolinate reductase: dapB (AB3N61_11425). Alternatively: 2,3,4,5-Tetrahydrodipicolinate + NADP+ + H2O <=> (2S,4S)-4-Hydroxy-2,3,4,5-tetrahydrodipicolinate + NADPH + H+ (R04199, EC 1.17.1.8). Catalysed by 4-hydroxy-tetrahydrodipicolinate reductase: dapB.
(5) 2,3,4,5-Tetrahydrodipicolinate <=> LL-2,6-Diaminoheptanedioate. Reaction R07613.
(6) LL-2,6-Diaminoheptanedioate <=> meso-2,6-Diaminoheptanedioate (R02735, EC 5.1.1.7). Catalysed by diaminopimelate epimerase: dapF (AB3N61_00365).
(7) meso-2,6-Diaminoheptanedioate => L-Lysine. meso-2,6-Diaminoheptanedioate <=> L-Lysine + CO2 (R00451, EC 4.1.1.20). Catalysed by diaminopimelate decarboxylase: AB3N61_03330.

[Further reactions]
  UDP-N-acetylmuramoyl-L-alanyl-gamma-D-glutamyl-meso-2,6-diaminopimelate => UDP-N-acetylmuramoyl-L-alanyl-D-glutamyl-6-carboxy-L-lysyl-D-alanyl-D-alanine. ATP + UDP-N-acetylmuramoyl-L-alanyl-gamma-D-glutamyl-meso-2,6-diaminopimelate + D-Alanyl-D-alanine <=> ADP + Orthophosphate + UDP-N-acetylmuramoyl-L-alanyl-D-glutamyl-6-carboxy-L-lysyl-D-alanyl-D-alanine (R04617, EC 6.3.2.10). Catalysed by UDP-N-acetylmuramoyl-tripeptide--D-alanyl-D-alanine ligase: murF (AB3N61_13020).

Name of this pathway: Lysine biosynthesis - Leptospira cinconiae
KEGG pathway lcin00300
Class: Metabolism > Amino acid metabolism

[Modules complete in this genome]
  Lysine biosynthesis, DAP aminotransferase pathway, aspartate => lysine (M00527)
